2-deoxy-D-ribose 1-phosphate degradation in Desulfuribacillus alkaliarsenatis

Class: Carbohydrate degradation. Proteins placed by automatic annotation (unreviewed entries).

Sub-pathway: D-glyceraldehyde 3-phosphate and acetaldehyde from 2-deoxy-alpha-D-ribose 1-phosphate
Step 2 of 2: deoxyribose-phosphate aldolase (EC 4.1.2.4). Genes: deoC (BHF68_08695, A0A1E5G0V7)
  2-deoxy-D-ribose 5-phosphate = D-glyceraldehyde 3-phosphate + acetaldehyde [RHEA:12821]
